Putrescine biosynthesis via L-ornithine pathway in Salix brachista

Class: Amine and polyamine biosynthesis. Proteins placed by automatic annotation (unreviewed entries).

Sub-pathway: putrescine from L-ornithine
Step 1 of 1: ornithine decarboxylase (EC 4.1.1.17). Genes: DKX38_008640 (A0A5N5MTI2)
  L-ornithine + H(+) = putrescine + CO2 [RHEA:22964]
